GMP biosynthesis in [Clostridium] symbiosum WAL-14163

Class: Purine metabolism. Proteins placed by automatic annotation (unreviewed entries).

Sub-pathway: GMP from XMP (L-Gln route)
Step 1 of 1: GMP synthase (glutamine-hydrolyzing) (EC 6.3.5.2). Genes: guaA (HMPREF9474_03104, E7GQA9)
  XMP + L-glutamine + ATP + H2O = GMP + L-glutamate + AMP + diphosphate + 2 H(+) [RHEA:11680]

Not placed at a step:
Other members. Genes: HMPREF9474_03198 (E7GQK3)
